L-methionine biosynthesis via de novo pathway in Slackia heliotrinireducens DSM 20476

Class: Amino-acid biosynthesis. Proteins placed by automatic annotation (unreviewed entries).

Sub-pathway: L-homoserine from L-aspartate
Step 1 of 3: aspartate kinase (EC 2.7.2.4). Genes: Shel_16060 (C7N6U0)
  L-aspartate + ATP = 4-phospho-L-aspartate + ADP [RHEA:23776]
Step 2 of 3: aspartate-semialdehyde dehydrogenase (EC 1.2.1.11). Genes: asd (Shel_16050, C7N6T9)
  L-aspartate 4-semialdehyde + phosphate + NADP(+) = 4-phospho-L-aspartate + NADPH + H(+) [RHEA:24284]
Step 3 of 3: homoserine dehydrogenase (EC 1.1.1.3). Genes: Shel_26330 (C7N3B2)
  L-homoserine + NAD(+) = L-aspartate 4-semialdehyde + NADH + H(+) [RHEA:15757]
  L-homoserine + NADP(+) = L-aspartate 4-semialdehyde + NADPH + H(+) [RHEA:15761]

Sub-pathway: L-methionine from L-homocysteine (MetH route)
Step 1 of 1: methionine synthase (EC 2.1.1.13). Genes: Shel_23490 (C7N1R7)
  (6S)-5-methyl-5,6,7,8-tetrahydrofolate + L-homocysteine = (6S)-5,6,7,8-tetrahydrofolate + L-methionine [RHEA:11172]

Sub-pathway: O-acetyl-L-homoserine from L-homoserine
Step 1 of 1: homoserine O-acetyltransferase (EC 2.3.1.31). Genes: metAA (Shel_15020, C7N6I7)
  L-homoserine + acetyl-CoA = O-acetyl-L-homoserine + CoA [RHEA:13701]
